NAD Metabolism in Pedobacter luteus DSM 22385
Subsystem of EMBL GEMs Pedobacter luteus DSM 22385, a genome-scale metabolic model of Pedobacter luteus DSM 22385. It holds 6 reactions and 4 genes.
The model file names no subsystems; reactions are grouped by the subsystem or pathway that their identifiers have in BiGG, VMH, KEGG or MetaCyc, so a group may be only a fragment of its pathway.

reaction | equation | compartment | EC | gene rule | PMID
Nicotinate-mononucleotide adenylyltransferase | ATP + Deamino-NAD+ + L-Glutamine + H2O -> AMP + L-Glutamate + H+ + NAD+ + Diphosphate | cytosol | 6.3.5.1 | WP_079702581.1 | -
Nicotinamide ribonucleotide phosphohydrolase | H2O + NMN -> Phosphate + N Ribosylnicotinamide C11H15N2O5 | cytosol | 3.1.3.5 | WP_079703653.1 or WP_079704136.1 | -
Purine nucleoside phosphorylase | Phosphate + N Ribosylnicotinamide C11H15N2O5 <-> H+ + Nicotinamide + Alpha-D-Ribose 1-phosphate | cytosol | 2.4.2.1 | WP_079702202.1 | -
Nucleotide phosphatase | H+ + Nicotinate + Alpha-D-Ribose 1-phosphate -> Phosphate + Nicotinate D-ribonucleoside | cytosol | 2.4.2.1 | WP_079702202.1 | -
Nicotinate D-ribonucleotide synthase (ATP) | ATP + Nicotinate D-ribonucleoside -> ADP + H+ + Nicotinate D-ribonucleotide | cytosol | 2.7.1.173 | - | -
5'-nucleotidase | H2O + Nicotinate D-ribonucleotide -> Phosphate + Nicotinate D-ribonucleoside | cytosol | 3.1.3.5 | WP_079703653.1 or WP_079704136.1 | -

Genes: WP_079702581.1, WP_079703653.1, WP_079704136.1, WP_079702202.1